A KEGG organism pathway
Organism: Staphylococcus felis (Prokaryotes > Bacteria > Bacilli > Staphylococcus)
Derived from the reference map by orthology, which does not show that the pathway is active here.
Only part of this genome's gene assignments is listed here.

[Reactions]
  D-Glucose 1-phosphate => UDP-glucose. UTP + D-Glucose 1-phosphate <=> Diphosphate + UDP-glucose (R00289, EC 2.7.7.9). Catalysed by UTP--glucose-1-phosphate uridylyltransferase: galU (C7J90_05125).
  D-Ribulose 5-phosphate <=> D-Xylulose 5-phosphate (R01529, EC 5.1.3.1). Catalysed by ribulose-phosphate 3-epimerase: C7J90_07875.

Name of this pathway: Pentose and glucuronate interconversions - Staphylococcus felis
KEGG pathway sfq00040
Class: Metabolism > Carbohydrate metabolism
